L-arginine biosynthesis in Mesobacillus foraminis

Class: Amino-acid biosynthesis. Proteins placed by automatic annotation (unreviewed entries).

Sub-pathway: N(2)-acetyl-L-ornithine from L-glutamate
Step 1 of 4: amino-acid N-acetyltransferase (EC 2.3.1.1); glutamate N-acetyltransferase (EC 2.3.1.35). Genes: argJ (EV146_101224, A0A4R2BPK6)
  L-glutamate + acetyl-CoA = N-acetyl-L-glutamate + CoA + H(+) [RHEA:24292]
  N(2)-acetyl-L-ornithine + L-glutamate = N-acetyl-L-glutamate + L-ornithine [RHEA:15349]
Step 2 of 4: acetylglutamate kinase (EC 2.7.2.8). Genes: argB (EV146_101223, A0A4R2BML4)
  N-acetyl-L-glutamate + ATP = N-acetyl-L-glutamyl 5-phosphate + ADP [RHEA:14629]
Step 3 of 4: N-acetyl-gamma-glutamyl-phosphate reductase (EC 1.2.1.38). Genes: argC (EV146_101225, A0A4R2BMF5)
  N-acetyl-L-glutamate 5-semialdehyde + phosphate + NADP(+) = N-acetyl-L-glutamyl 5-phosphate + NADPH + H(+) [RHEA:21588]
Step 4 of 4: acetylornithine transaminase (EC 2.6.1.11). Genes: argD (EV146_101222, A0A4R2BMW1)
  N(2)-acetyl-L-ornithine + 2-oxoglutarate = N-acetyl-L-glutamate 5-semialdehyde + L-glutamate [RHEA:18049]

Sub-pathway: carbamoyl phosphate from bicarbonate
Step 1 of 1: carbamoyl-phosphate synthase (glutamine-hydrolyzing) (EC 6.3.5.5). Genes: carA (EV146_105341, A0A4R2BGP0), carA (EV146_101221, A0A4R2BL35)
  hydrogencarbonate + L-glutamine + 2 ATP + H2O = carbamoyl phosphate + L-glutamate + 2 ADP + phosphate + 2 H(+) [RHEA:18633]
  L-glutamine + H2O = L-glutamate + NH4(+) [RHEA:15889]
Step 1 of 1: carbamoyl-phosphate synthase (glutamine-hydrolyzing) (EC 6.3.5.5); carbamoyl-phosphate synthase (ammonia) (EC 6.3.4.16). Genes: carB (EV146_105340, A0A4R2BH15), carB (EV146_101220, A0A4V2RE97)
  hydrogencarbonate + L-glutamine + 2 ATP + H2O = carbamoyl phosphate + L-glutamate + 2 ADP + phosphate + 2 H(+) [RHEA:18633]
  hydrogencarbonate + NH4(+) + 2 ATP = carbamoyl phosphate + 2 ADP + phosphate + 2 H(+) [RHEA:18029]

Sub-pathway: L-arginine from L-ornithine and carbamoyl phosphate
Step 2 of 3: argininosuccinate synthase (EC 6.3.4.5). Genes: argG (EV146_107129, A0A4R2BEZ7)
  L-citrulline + L-aspartate + ATP = 2-(N(omega)-L-arginino)succinate + AMP + diphosphate + H(+) [RHEA:10932]
Step 3 of 3: argininosuccinate lyase (EC 4.3.2.1). Genes: argH (EV146_107130, A0A4R2BDF5)
  2-(N(omega)-L-arginino)succinate = fumarate + L-arginine [RHEA:24020]

Not placed at a step:
Other members. Genes: argR (EV146_10980, A0A4R2B9H2)
